KBase model GCF_000981505.1, a genome-scale metabolic model of Candidatus Methylopumilus planktonicus: subsystems with one or two reactions
The model file names no subsystems; reactions are grouped by the subsystem or pathway that their identifiers have in BiGG, VMH, KEGG or MetaCyc, so a group may be only a fragment of its pathway.

Biosynthesis of siderophore group nonribosomal peptides
- H2O + Isochorismate => Pyruvate + 2,3-Dihydroxy-2,3-dihydrobenzoate in the cytosol. Isochorismate pyruvate-hydrolase (EC 3.3.2.1), encoded by BN1208_RS06810.

Lysine degradation
- L-Lysine + H+ => CO2 + Cadaverine in the cytosol. L-lysine carboxy-lyase (cadaverine-forming) (EC 4.1.1.18), encoded by BN1208_RS03215.
- 2-Oxo-6-aminocaproate => H2O + H+ + delta1-Piperideine-2-carboxylate in the cytosol. 6-Amino-2-oxohexanoate cyclation, no gene assigned.

Cysteine Metabolism
- H2O + ATP + GTP + Sulfate <=> Phosphate + PPi + GDP + H+ + APS in the cytosol. Sulfate adenyltransferase, encoded by BN1208_RS03610 and BN1208_RS03605.

superpathway of (Kdo)2-lipid A biosynthesis
- D-Arabinose5-phosphate <=> D-Ribulose5-phosphate in the cytosol. D-arabinose-5-phosphate aldose-ketose-isomerase (EC 5.3.1.13), encoded by BN1208_RS00665.

(aminomethyl)phosphonate degradation
- H2O + PPi => 2 Phosphate + H+ in the cytosol. diphosphate phosphohydrolase (EC 3.6.1.1), encoded by BN1208_RS04015.

Lipid A-core biosynthesis (E. coli K-12)
- 3 H+ + kdo2-lipid a + ADP-L-glycero-D-manno-heptose <=> ADP + heptosyl-kdo2-lipidA in the cytosol. heptosyltransferase I (LPS core synthesis) (EC 2.4.-.-), encoded by BN1208_RS05300.
- ADP-L-glycero-D-manno-heptose + heptosyl-kdo2-lipidA <=> ADP + heptosyl-heptosyl-kdo2-lipidA in the cytosol. heptosyltransferase II (LPS core synthesis) (EC 2.-.-.-), encoded by BN1208_RS05280.

Transport, Vacuolar
- H2O [cytosol] => H2O [extracellular space]. H2Ot5, no gene assigned.

Inositol phosphate metabolism
- H2O + Inositol 1-phosphate => Phosphate + L-Inositol in the cytosol. 1D-myo-Inositol 1-phosphate phosphohydrolase (EC 3.1.3.25), encoded by BN1208_RS05030.
- H2O + Inositol 4-phosphate => Phosphate + L-Inositol in the cytosol. 1D-myo-Inositol 4-phosphate phosphohydrolase (EC 3.1.3.25), encoded by BN1208_RS05030.

Purine and Pyrimidine Biosynthesis
- S-Dihydroorotate + Menaquinone 8 => Orotate + Menaquinol 8 in the cytosol. dihydroorotic acid (menaquinone-8) (EC 1.3.3.1), encoded by BN1208_RS05755.

Teichoic acid biosynthesis
- Isopentenyldiphosphate + all-trans-Hexaprenyl diphosphate => PPi + H+ + all-trans-Heptaprenyl diphosphate in the cytosol. trans-hexaprenyltranstransferase (EC 2.5.1.-, 2.5.1.30), encoded by (BN1208_RS01620 and BN1208_RS02975) or BN1208_RS06675.

superpathway of phospholipid biosynthesis I (bacteria)
- Glycerol-3-phosphate + strcoa => CoA + 1-octadecanoyl-sn-glycerol 3-phosphate in the cytosol. acyl-CoA:sn-glycerol-3-phosphate 1-O-acyltransferase (EC 2.3.1.15), encoded by BN1208_RS03905 and BN1208_RS06270.

Peptidoglycan Metabolism
- ATP + NH3 + Undecaprenyl-diphospho-N-acetylmuramoyl-(N-acetylglucosamine)-L-alanyl-D-glutamyl-L-lysyl-D-alanyl-D-alanine => ADP + Phosphate + H+ + Undecaprenyl-diphospho-N-acetylmuramoyl-(N-acetylglucosamine)-L-alanyl-D-glutaminyl-L-lysyl-D-alanyl-D-alanine in the cytosol. Undecaprenyl-diphospho-N-acetylmuramoyl-(N-acetylglucosamine)- (EC 6.3.1.2), encoded by BN1208_RS06395.

Pentose and glucuronate interconversions
- UTP + Glucose-1-phosphate <=> PPi + UDP-glucose in the cytosol. UTP:alpha-D-glucose-1-phosphate uridylyltransferase (EC 2.7.7.9), encoded by BN1208_RS03665.

TCA cycle VII (acetate-producers)
- L-Malate + Ubiquinone-8 => Oxaloacetate + Ubiquinol-8 in the cytosol. FAD-dependent malate dehydrogenase (EC 1.1.5.4, 1.1.99.16), encoded by BN1208_RS03685.

Nitrogen metabolism
- H+ + H2CO3 <=> H2O + CO2 in the cytosol. carbonate hydro-lyase (carbon-dioxide-forming) (EC 4.2.1.1), encoded by BN1208_RS05145.

Galactose metabolism
- UDP-glucose <=> UDP-galactose in the cytosol. UDPglucose 4-epimerase (EC 5.1.3.2), encoded by BN1208_RS04545 and BN1208_RS04580.

Oxidoreduction of electron transfer metabolites
- NADH [cytosol] + 4.5 H+ [cytosol] + Ubiquinone-8 [cytosol] <=> NAD [cytosol] + 3.5 H+ [extracellular space] + Ubiquinol-8 [cytosol]. NADH dehydrogenase (ubiquinone-8 & 3.5 protons) (EC 1.6.5.3), encoded by BN1208_RS02375 and BN1208_RS02325 and BN1208_RS02335 and BN1208_RS02330 and BN1208_RS02355 and BN1208_RS02380 and BN1208_RS02320 and BN1208_RS02365 and BN1208_RS02345 and BN1208_RS02385 and BN1208_RS02350 and BN1208_RS02370 and BN1208_RS02340 and BN1208_RS02360.

rubber biosynthesis
- Isopentenyldiphosphate + Farnesyldiphosphate => PPi + H+ + trans,trans,cis-Geranylgeranyl diphosphate in the cytosol. Farnesyl diphosphate:Isopentenyl diphosphate farnesyl cistransferase (EC 2.5.1.-), encoded by BN1208_RS03820.

Citric Acid Cycle
- L-Malate + Menaquinone 8 => Oxaloacetate + Menaquinol 8 in the cytosol. Malate dehydrogenase (menaquinone 8 as acceptor) (EC 1.1.99.16), encoded by BN1208_RS03685.

heterolactic fermentation
- NAD + 6-Phospho-D-gluconate <=> NADH + CO2 + D-Ribulose5-phosphate in the cytosol. rxn11040 (EC 1.1.1.343, 1.1.1.44), encoded by BN1208_RS03230.

ATP biosynthesis
- ADP [cytosol] + Phosphate [cytosol] + 4 H+ [extracellular space] <=> H2O [cytosol] + ATP [cytosol] + 3 H+ [cytosol]. F(1)-ATPase (EC 3.6.3.14, 7.1.2.2), encoded by BN1208_RS07020 and BN1208_RS07015 and BN1208_RS07030 and BN1208_RS07025 and BN1208_RS07010.

adenosylcobalamin biosynthesis II (aerobic)
- S-Adenosyl-L-methionine + UroporphyrinogenIII <=> S-Adenosyl-homocysteine + H+ + Precorrin 1 in the cytosol. S-adenosyl-L-methionine:uroporphyrinogen-III C-methyltransferase (EC 2.1.1.107), encoded by BN1208_RS05485.
- S-Adenosyl-L-methionine + Precorrin 1 <=> S-Adenosyl-homocysteine + Precorrin 2 in the cytosol. S-adenosyl-L-methionine:precorrin-1 C-methyltransferase (EC 2.1.1.107), encoded by BN1208_RS05485.

D-Alanine metabolism
- L-Alanine <=> D-Alanine in the cytosol. alanine racemase (EC 5.1.1.1), encoded by BN1208_RS03740.
- ATP + 2 D-Alanine => ADP + Phosphate + H+ + Ala-Ala in the cytosol. D-AlanineD-Alanine ligase (ADP-forming) (EC 6.3.2.4), no gene assigned.

aerobic respiration I (cytochrome c)
- NADH + H+ + Ubiquinone-8 => NAD + Ubiquinol-8 in the cytosol. dihydronicotinamide adenine dinucleotide-coenzyme Q reductase (EC 1.6.5.2, 1.6.5.3, 1.6.5.9), encoded by BN1208_RS06090.

acetoin degradation
- NAD + CoA + ACTN <=> NADH + Acetyl-CoA + H+ + Acetaldehyde in the cytosol. acetyl-CoA:acetoin O-acetyltransferase (EC 2.3.1.190), encoded by BN1208_RS04650 and BN1208_RS04635.

ophiobolin F biosynthesis
- Isopentenyldiphosphate + Geranylgeranyl diphosphate => PPi + H+ + pendp in the cytosol. geranylgeranyl-diphosphate:isopentenyl-diphosphate transtransferase (EC 2.5.1.81), encoded by (BN1208_RS01620 and BN1208_RS02975) or BN1208_RS06675.

Quinone Biosynthesis
- Isopentenyldiphosphate + pendp => PPi + H+ + all-trans-Hexaprenyl diphosphate in the cytosol. PPTT (EC 2.5.1.-, 2.5.1.33), encoded by (BN1208_RS01620 and BN1208_RS02975) or BN1208_RS06675.

Transport, extracellular
- Phosphate [extracellular space] + 3 Na+ [extracellular space] <=> Phosphate [cytosol] + 3 Na+ [cytosol]. phosphate transport in/out via three Na+ symporter (EC 2.A.58.-.-), encoded by BN1208_RS00115.
- Ca2+ [extracellular space] + H+ [cytosol] => Ca2+ [cytosol] + H+ [extracellular space]. calcium transport in/out via proton antiporter (EC 2.A.19.-.-), no gene assigned.

Carbon fixation in photosynthetic organisms
- D-fructose-6-phosphate + Glyceraldehyde3-phosphate <=> D-Xylulose5-phosphate + D-Erythrose4-phosphate in the cytosol. D-Fructose 6-phosphate:D-glyceraldehyde-3-phosphate glycolaldehyde transferase (EC 2.2.1.1), encoded by BN1208_RS05855.

Nucleotide Metabolism
- AMP + Triphosphate <=> ADP + PPi in the cytosol. adenylate kinase (Inorganic triphosphate), encoded by BN1208_RS01780.

Methane metabolism
- D-arabino-6-Phospho-hex-3-ulose <=> D-fructose-6-phosphate in the cytosol. D-arabino-hex-3-ulose-6-phosphate isomerase (EC 5.3.1.27), encoded by BN1208_RS04225.

superpathway of histidine, purine, and pyrimidine biosynthesis
- S-Dihydroorotate + Ubiquinone-8 => Orotate + Ubiquinol-8 in the cytosol. (S)-dihydroorotate:quinone oxidoreductase (EC 1.3.3.1, 1.3.5.2), encoded by BN1208_RS05755.

Transport, Outer Membrane Porin
- K+ [extracellular space] <=> K+ [cytosol]. Potassium uptake (EC 1.A.1.-.-), encoded by BN1208_RS02705.

superpathway of purine nucleotides de novo biosynthesis II
- ATP + Formate + GAR => ADP + Phosphate + H+ + N-Formyl-GAR in the cytosol. glycinamide ribonucleotide transformylase (EC 2.1.2.-), encoded by BN1208_RS04770.

pentose phosphate pathway (oxidative branch) I
- NADP + D-glucose-6-phosphate <=> NADPH + H+ + 6-phospho-D-glucono-1-5-lactone in the cytosol. D-glucose-6-phosphate:NADP+ 1-oxidoreductase (EC 1.1.1.363, 1.1.1.49), encoded by BN1208_RS03225.

Glycerolipid metabolism
- H2O + NAD + D-Glyceraldehyde => NADH + 2 H+ + Glycerate in the cytosol. D-Glyceraldehyde:NAD+ oxidoreductase (EC 1.2.1.3), encoded by BN1208_RS04360.
- ATP + Glycerol => ADP + H+ + Glycerol-3-phosphate in the cytosol. ATP:glycerol 3-phosphotransferase (EC 2.7.1.30), no gene assigned.

Phenylalanine metabolism
- 2-Oxoglutarate + L-Phenylalanine <=> L-Glutamate + Phenylpyruvate in the cytosol. L-Phenylalanine:2-oxoglutarate aminotransferase (EC 2.6.1.1, 2.6.1.5, 2.6.1.57), encoded by BN1208_RS00910 and BN1208_RS03565.

Threonine and Lysine Metabolism
- NADPH + NH3 + 2 H+ + tetrahydrodipicolinate => NADP + meso-2,6-Diaminopimelate in the cytosol. diaminopimelate dehydrogenase, no gene assigned.

Fatty acid synthesis
- 16 NADPH + 15 H+ + Acetoacetyl-ACP + 7 Malonyl-acyl-carrierprotein- => 8 H2O + 16 NADP + 7 CO2 + 7 ACP + Octadecanoyl-ACP in the cytosol. Fatty acid biosynthesis (n-C18:0), no gene assigned.

L-lysine biosynthesis I
- Pyruvate + L-Aspartate4-semialdehyde => 2 H2O + H+ + Dihydrodipicolinate in the cytosol. L-Aspartate-4-semialdehyde hydro-lyase (adding pyruvate and cyclizing) (EC 4.2.1.52), no gene assigned.

long-chain fatty acid activation
- ATP + CoA + Myristic acid => PPi + AMP + H+ + Myristoyl-CoA in the cytosol. acyl-coenzyme A ligase (EC 6.2.1.3), no gene assigned.

Lipids
- 12 NADPH + Acetyl-CoA + 17 H+ + 6 Malonyl-CoA => 5 H2O + 12 NADP + 7 CoA + 6 CO2 + Myristic acid in the cytosol. b-ketoacyl synthetase (n-C14:0), no gene assigned.

Valine, leucine, and isoleucine metabolism
- NAD + 2-Isopropylmalate => NADH + CO2 + 4MOP in the cytosol. 3-isopropylmalate dehydrogenase, no gene assigned.